Glycine, serine and threonine metabolism - Francisella noatunensis subsp. noatunensis
KEGG pathway fnn00260
Organism: Francisella noatunensis subsp. noatunensis (Prokaryotes > Bacteria > other Gammaproteobacteria > Francisella)
Projected from a reference pathway through KEGG orthologs, so not all of it need apply to this organism.
Class: Metabolism > Amino acid metabolism

Serine is derived from 3-phospho-D-glycerate, an intermediate of glycolysis, and glycine is derived from serine. Threonine is an essential amino acid, which animals cannot synthesize. In bacteria and plants, threonine is derived from aspartate.

Glycine cleavage system (module M00621, complete in this genome)
Step 1: Glycine + Lipoylprotein <=> [Protein]-S8-aminomethyldihydrolipoyllysine + CO2 (R03425, EC 1.4.4.2). Catalysed by glycine cleavage system P protein (glycine dehydrogenase) subunit 1: gcvPA (FSC774_00840); glycine cleavage system P protein (glycine dehydrogenase) subunit 2: gcvPB (FSC774_00845).
Step 2: [Protein]-S8-aminomethyldihydrolipoyllysine + Tetrahydrofolate <=> Dihydrolipoylprotein + 5,10-Methylenetetrahydrofolate + Ammonia (R04125, EC 2.1.2.10). Catalysed by glycine cleavage system T protein (aminomethyltransferase): gcvT (FSC774_00830).
Step 3: Dihydrolipoylprotein => Lipoylprotein. Dihydrolipoylprotein + NAD+ <=> Lipoylprotein + NADH + H+ (R03815, EC 1.8.1.4). Catalysed by dihydrolipoyl dehydrogenase: lpdA (FSC774_03270).
Step 4: From the substrate of step 2: Glycine + Tetrahydrofolate => Ammonia + 5,10-Methylenetetrahydrofolate. Glycine + Tetrahydrofolate + NAD+ <=> 5,10-Methylenetetrahydrofolate + Ammonia + CO2 + NADH + H+ (R01221, EC 1.4.1.27). Catalysed by glycine cleavage system P protein (glycine dehydrogenase) subunit 1: gcvPA; glycine cleavage system P protein (glycine dehydrogenase) subunit 2: gcvPB; dihydrolipoyl dehydrogenase: lpdA; glycine cleavage system T protein (aminomethyltransferase): gcvT; glycine cleavage system H protein: gcvH (FSC774_00835), FSC774_03900.

Further reactions
  L-Aspartate => 4-Phospho-L-aspartate. ATP + L-Aspartate <=> ADP + 4-Phospho-L-aspartate (R00480, EC 2.7.2.4). Catalysed by aspartate kinase: FSC774_00355.
  L-Aspartate 4-semialdehyde => L-2,4-Diaminobutanoate. L-Glutamate + L-Aspartate 4-semialdehyde <=> 2-Oxoglutarate + L-2,4-Diaminobutanoate (R06977, EC 2.6.1.76). Catalysed by diaminobutyrate-2-oxoglutarate transaminase: FSC774_00350.
  Glycine <=> L-Serine. 5,10-Methylenetetrahydrofolate + Glycine + H2O <=> Tetrahydrofolate + L-Serine (R00945, EC 2.1.2.1). Catalysed by glycine hydroxymethyltransferase: FSC774_06555.
  L-Serine => Pyruvate. L-Serine <=> Pyruvate + Ammonia (R00220, EC 4.3.1.17). Catalysed by L-serine dehydratase: FSC774_02275.
  3-Phosphonooxypyruvate <=> O-Phospho-L-serine. O-Phospho-L-serine + 2-Oxoglutarate <=> 3-Phosphonooxypyruvate + L-Glutamate (R04173, EC 2.6.1.52). Catalysed by phosphoserine aminotransferase: serC (FSC774_05850).
  L-2,4-Diaminobutanoate => 1,3-Diaminopropane. L-2,4-Diaminobutanoate <=> 1,3-Diaminopropane + CO2 (R07650, EC 4.1.1.86). Catalysed by L-2,4-diaminobutyrate decarboxylase: FSC774_00345.
  Glycine <=> L-2-Amino-3-oxobutanoic acid. Acetyl-CoA + Glycine <=> CoA + L-2-Amino-3-oxobutanoic acid (R00371, EC 2.3.1.29). Catalysed by glycine C-acetyltransferase: FSC774_02995.
  L-Threonine => L-2-Amino-3-oxobutanoic acid. L-Threonine + NAD+ <=> L-2-Amino-3-oxobutanoic acid + NADH + H+ (R01465, EC 1.1.1.103). Catalysed by threonine 3-dehydrogenase: tdh (FSC774_02990).
  L-Serine => Phosphatidylserine. CDP-diacylglycerol + L-Serine <=> CMP + Phosphatidylserine (R01800, EC 2.7.8.8). Catalysed by CDP-diacylglycerol---serine O-phosphatidyltransferase: FSC774_01405.
  2-Phospho-D-glycerate <=> 3-Phospho-D-glycerate (R01518, EC 5.4.2.12). Catalysed by 2,3-bisphosphoglycerate-independent phosphoglycerate mutase: FSC774_05425.

Compounds on the reference map, across all species
CO2; Ammonia; Pyruvate; Glycine; Glyoxylate; L-Aspartate; L-Serine; L-Tryptophan; L-Cysteine; Tetrahydrofolate; 2-Oxobutanoate; Choline; 5,10-Methylenetetrahydrofolate; Hydroxypyruvate; L-Threonine; 3-Phospho-D-glycerate; Sarcosine; D-Glycerate; L-Homoserine; Creatine; 5-Aminolevulinate; L-Aspartate 4-semialdehyde; Methylglyoxal; Betaine aldehyde; Guanidinoacetate; 2-Phospho-D-glycerate; Betaine; D-Serine; 1,3-Diaminopropane; O-Phospho-L-serine; N,N-Dimethylglycine; O-Phospho-L-homoserine; [Protein]-S8-aminomethyldihydrolipoyllysine; Aminoacetone; Lipoylprotein; L-Cystathionine; Phosphatidylserine; Dihydrolipoylprotein; 4-Phospho-L-aspartate; (R)-1-Aminopropan-2-ol; 3-Phosphonooxypyruvate; L-2,4-Diaminobutanoate; L-2-Amino-3-oxobutanoic acid; L-Allothreonine; Ectoine; N(gamma)-Acetyldiaminobutyrate; 5-Hydroxyectoine; N(alpha)-Acetyl-L-2,4-diaminobutyrate

Modules complete in this genome
  Glycine cleavage system (M00621)

Related pathways
  Glycolysis / Gluconeogenesis; Citrate cycle (TCA cycle); Purine metabolism; Alanine, aspartate and glutamate metabolism; Cysteine and methionine metabolism; Valine, leucine and isoleucine biosynthesis; Lysine biosynthesis; Arginine and proline metabolism; Cyanoamino acid metabolism; D-Amino acid metabolism; Glycerophospholipid metabolism; Sphingolipid metabolism; Pyruvate metabolism; Glyoxylate and dicarboxylate metabolism; Propanoate metabolism; Methane metabolism; Porphyrin metabolism; Sulfur metabolism
